L-isoleucine biosynthesis in Gloeomargarita lithophora Alchichica-D10

Class: Amino-acid biosynthesis. Proteins placed by automatic annotation (unreviewed entries).

Sub-pathway: 2-oxobutanoate from pyruvate
Step 1 of 3: (R)-citramalate synthase (EC 2.3.3.21). Genes: leuA-2 (GlitD10_1943, A0A1J0AEB3)
  pyruvate + acetyl-CoA + H2O = (3R)-citramalate + CoA + H(+) [RHEA:19045]

Sub-pathway: L-isoleucine from 2-oxobutanoate
Step 1 of 4: acetolactate synthase (EC 2.2.1.6). Genes: ilvG-3 (GlitD10_1608, A0A1J0ADB6), ilvN (GlitD10_2315, A0A1J0AFC9)
  2 pyruvate + H(+) = (2S)-2-acetolactate + CO2 [RHEA:25249]
Step 2 of 4: ketol-acid reductoisomerase (NADP(+)) (EC 1.1.1.86); ketol-acid reductoisomerase [NAD(P)(+)] (EC 1.1.1.383). Genes: ilvC (GlitD10_0438, A0A1J0AA14)
  (2R)-2,3-dihydroxy-3-methylbutanoate + NADP(+) = (2S)-2-acetolactate + NADPH + H(+) [RHEA:22068]
  (2R,3R)-2,3-dihydroxy-3-methylpentanoate + NADP(+) = (S)-2-ethyl-2-hydroxy-3-oxobutanoate + NADPH + H(+) [RHEA:13493]
Step 3 of 4: dihydroxy-acid dehydratase (EC 4.2.1.9). Genes: ilvD (GlitD10_2934, A0A1J0AH83)
  (2R)-2,3-dihydroxy-3-methylbutanoate = 3-methyl-2-oxobutanoate + H2O [RHEA:24809]
  (2R,3R)-2,3-dihydroxy-3-methylpentanoate = (S)-3-methyl-2-oxopentanoate + H2O [RHEA:27694]
